Organism: Flagellimonas hadalis. Proteins placed by automatic annotation (unreviewed entries).

Sub-pathway: heme O from protoheme
Step 1 of 1: heme o synthase (EC 2.5.1.141). Genes: cyoE (FOT42_007055, A0A5N5IYE3)
  heme b + (2E,6E)-farnesyl diphosphate + H2O = Fe(II)-heme o + diphosphate [RHEA:28070]

Pathway: heme O biosynthesis (porphyrin-containing compound metabolism) in Flagellimonas hadalis.
